Membrane bioenergetics in Sporolactobacillus laevolacticus DSM 442
Subsystem of EMBL GEMs Sporolactobacillus laevolacticus DSM 442, a genome-scale metabolic model of Sporolactobacillus laevolacticus DSM 442. It holds 4 reactions and 8 genes.
The model file names no subsystems; reactions are grouped by the subsystem or pathway that their identifiers have in BiGG, VMH, KEGG or MetaCyc, so a group may be only a fragment of its pathway.

1. FMN reductase  NADPH dependent
   FMN + H+ + Nicotinamide adenine dinucleotide phosphate - reduced → Nicotinamide adenine dinucleotide phosphate + Flavin mononucleotide reduced  (cytosol)
   Genes: WP_023509640.1

2. Menaquinol oxidase  71 protons
   2 H+ [cytosol] + 0.5 O2 [cytosol] + Menaquinol 7 [cytosol] → H2O [cytosol] + 2 H+ [extracellular space] + Menaquinone 7 [cytosol]
   Genes: WP_023509272.1 and WP_023509273.1

3. NADH dehydrogenase  Menaquinone 7  no proton
   H+ + Nicotinamide adenine dinucleotide - reduced + Menaquinone 7 → Nicotinamide adenine dinucleotide + Menaquinol 7  (cytosol)
   Genes: WP_023509148.1

4. Menauinol oxidase  72 protons
   4 H+ [cytosol] + 0.5 O2 [cytosol] + Menaquinol 7 [cytosol] → H2O [cytosol] + 4 H+ [extracellular space] + Menaquinone 7 [cytosol]
   Genes: WP_023510080.1 and WP_023510081.1 and WP_023510083.1 and WP_031263907.1

Genes: WP_023509272.1, WP_023509273.1, WP_023510080.1, WP_023510081.1, WP_023510083.1, WP_031263907.1, WP_023509640.1, WP_023509148.1